Organism: Arabidopsis thaliana
Source: MapMan bin assignment (Mercator4 X4, Ensembl Plants 39)

CSLA-type (7):
ATCSLA15 CSLA01 CSLA03 CSLA07 CSLA10 CSLA11 CSLA14

CSLD-type (3):
- CSLD1 (cellulose synthase-like D1)
- CSLD2 (cellulose-synthase like D2)
- CSLD6 (cellulose synthase-like D6)

MapMan bin: Cell wall > hemicellulose > heteromannan > synthesis > mannan synthase activities
Identifier: 21.2.3.1.1
Parent bin: Cell wall > hemicellulose > heteromannan > synthesis
Child terms with annotated genes: Cell wall > hemicellulose > heteromannan > synthesis > mannan synthase activities > CSLA-type mannan synthase (7); Cell wall > hemicellulose > heteromannan > synthesis > mannan synthase activities > CSLD-type mannan synthase (3)
